Gut microbiome atlas model msp_0822: Transport
Organism: unclassified Oscillospiraceae (metagenomic species pangenome msp_0822)
140 reactions.
The model file names no subsystems; reactions are grouped by the subsystem or pathway that their identifiers have in BiGG, VMH, KEGG or MetaCyc, so a group may be only a fragment of its pathway.

1. t_Cl
   Cl- [boundary] <-> Cl- [cytosol]

2. t_Sulfate
   Sulfate [boundary] <-> Sulfate [cytosol]

3. t_Cu2+
   Cu2+ [boundary] <-> Cu2+ [cytosol]

4. t_Mg
   Mg [boundary] <-> Mg [cytosol]

5. t_Ca2+
   Ca2+ [boundary] <-> Ca2+ [cytosol]

6. t_NH3
   NH3 [boundary] <-> NH3 [cytosol]

7. t_H2O
   H2O [boundary] <-> H2O [cytosol]

8. t_Biomass
   Biomass [boundary] <-> Biomass [cytosol]

9. t_Butyrate
   Butyrate [boundary] <-> Butyrate [cytosol]

10. t_D-Lactate
   D-Lactate [boundary] <-> D-Lactate [cytosol]

11. t_Ethanol
   Ethanol [boundary] <-> Ethanol [cytosol]

12. t_Formate
   Formate [boundary] <-> Formate [cytosol]

13. t_H2
   H2 [boundary] <-> H2 [cytosol]

14. t_Phosphate
   Phosphate [boundary] <-> Phosphate [cytosol]

15. t_O2
   O2 [boundary] <-> O2 [cytosol]

16. t_D-Glucose
   D-Glucose [boundary] <-> D-Glucose [cytosol]

17. t_CO2
   CO2 [boundary] <-> CO2 [cytosol]

18. t_Acetate
   Acetate [boundary] <-> Acetate [cytosol]

19. t_Succinate
   Succinate [boundary] <-> Succinate [cytosol]

20. t_H2S
   H2S [boundary] <-> H2S [cytosol]

21. t_Fe2
   Fe2+ [boundary] <-> Fe2+ [cytosol]

22. t_fe3
   fe3 [boundary] <-> fe3 [cytosol]

23. t_Acetaldehyde
   Acetaldehyde [boundary] <-> Acetaldehyde [cytosol]

24. t_Adenosine
   Adenosine [boundary] <-> Adenosine [cytosol]

25. t_AMP
   AMP [boundary] <-> AMP [cytosol]

26. t_Amylotriose
   Amylotriose [boundary] <-> Amylotriose [cytosol]

27. t_BIOT
   BIOT [boundary] <-> BIOT [cytosol]

28. t_Choline
   Choline [boundary] <-> Choline [cytosol]

29. t_Cytidine
   Cytidine [boundary] <-> Cytidine [cytosol]

30. t_DAlanine
   D-Alanine [boundary] <-> D-Alanine [cytosol]

31. t_Deoxyadenosine
   Deoxyadenosine [boundary] <-> Deoxyadenosine [cytosol]

32. t_Deoxycytidine
   Deoxycytidine [boundary] <-> Deoxycytidine [cytosol]

33. t_Deoxyguanosine
   Deoxyguanosine [boundary] <-> Deoxyguanosine [cytosol]

34. t_Deoxyinosine
   Deoxyinosine [boundary] <-> Deoxyinosine [cytosol]

35. t_Deoxyuridine
   Deoxyuridine [boundary] <-> Deoxyuridine [cytosol]

36. t_DRibose
   D-Ribose [boundary] <-> D-Ribose [cytosol]

37. t_DSerine
   D-Serine [boundary] <-> D-Serine [cytosol]

38. t_Glycerol
   Glycerol [boundary] <-> Glycerol [cytosol]

39. t_GSH
   GSH [boundary] <-> GSH [cytosol]

40. t_Guanine
   Guanine [boundary] <-> Guanine [cytosol]

41. t_H2S2O3
   H2S2O3 [boundary] <-> H2S2O3 [cytosol]

42. t_Heme
   Heme [boundary] <-> Heme [cytosol]

43. t_Homocysteine
   Homocysteine [boundary] <-> Homocysteine [cytosol]

44. t_HYXN
   HYXN [boundary] <-> HYXN [cytosol]

45. t_Inosine
   Inosine [boundary] <-> Inosine [cytosol]

46. t_LACT
   LACT [boundary] <-> LACT [cytosol]

47. t_LAlanine
   L-Alanine [boundary] <-> L-Alanine [cytosol]

48. t_LArginine
   L-Arginine [boundary] <-> L-Arginine [cytosol]

49. t_LAsparagine
   L-Asparagine [boundary] <-> L-Asparagine [cytosol]

50. t_LAspartate
   L-Aspartate [boundary] <-> L-Aspartate [cytosol]

51. t_LCysteine
   L-Cysteine [boundary] <-> L-Cysteine [cytosol]

52. t_LGlutamate
   L-Glutamate [boundary] <-> L-Glutamate [cytosol]

53. t_LGlutamine
   L-Glutamine [boundary] <-> L-Glutamine [cytosol]

54. t_LHistidine
   L-Histidine [boundary] <-> L-Histidine [cytosol]

55. t_LInositol
   L-Inositol [boundary] <-> L-Inositol [cytosol]

56. t_LIsoleucine
   L-Isoleucine [boundary] <-> L-Isoleucine [cytosol]

57. t_LLeucine
   L-Leucine [boundary] <-> L-Leucine [cytosol]

58. t_LLysine
   L-Lysine [boundary] <-> L-Lysine [cytosol]

59. t_LMethionine
   L-Methionine [boundary] <-> L-Methionine [cytosol]

60. t_LPhenylalanine
   L-Phenylalanine [boundary] <-> L-Phenylalanine [cytosol]

61. t_LThreonine
   L-Threonine [boundary] <-> L-Threonine [cytosol]

62. t_LTryptophan
   L-Tryptophan [boundary] <-> L-Tryptophan [cytosol]

63. t_LTyrosine
   L-Tyrosine [boundary] <-> L-Tyrosine [cytosol]

64. t_LValine
   L-Valine [boundary] <-> L-Valine [cytosol]

65. t_Maltose
   Maltose [boundary] <-> Maltose [cytosol]

66. t_Niacin
   Niacin [boundary] <-> Niacin [cytosol]

67. t_Ornithine
   Ornithine [boundary] <-> Ornithine [cytosol]

68. t_PPi
   PPi [boundary] <-> PPi [cytosol]

69. t_Pyridoxol
   Pyridoxol [boundary] <-> Pyridoxol [cytosol]

70. t_XAN
   XAN [boundary] <-> XAN [cytosol]

71. t_5Deoxyadenosine
   5'-Deoxyadenosine [boundary] <-> 5'-Deoxyadenosine [cytosol]

72. t_Acetoacetate
   Acetoacetate [boundary] <-> Acetoacetate [cytosol]

73. t_Calomide
   Calomide [boundary] <-> Calomide [cytosol]

74. t_Carnosine
   Carnosine [boundary] <-> Carnosine [cytosol]

75. t_Citrate
   Citrate [boundary] <-> Citrate [cytosol]

76. t_CysGly
   Cys-Gly [boundary] <-> Cys-Gly [cytosol]

77. t_Glycine
   Glycine [boundary] <-> Glycine [cytosol]

78. t_Glycolaldehyde
   Glycolaldehyde [boundary] <-> Glycolaldehyde [cytosol]

79. t_LProline
   L-Proline [boundary] <-> L-Proline [cytosol]

80. t_Maltohexaose
   Maltohexaose [boundary] <-> Maltohexaose [cytosol]

81. t_Methanol
   Methanol [boundary] <-> Methanol [cytosol]

82. t_NAcetylDglucosamine
   N-Acetyl-D-glucosamine [boundary] <-> N-Acetyl-D-glucosamine [cytosol]

83. t_PM
   PM [boundary] <-> PM [cytosol]

84. t_Putrescine
   Putrescine [boundary] <-> Putrescine [cytosol]

85. t_Pyridoxal
   Pyridoxal [boundary] <-> Pyridoxal [cytosol]

86. t_Riboflavin
   Riboflavin [boundary] <-> Riboflavin [cytosol]

87. t_Sorbitol
   Sorbitol [boundary] <-> Sorbitol [cytosol]

88. t_Spermidine
   Spermidine [boundary] <-> Spermidine [cytosol]

89. t_Sucrose
   Sucrose [boundary] <-> Sucrose [cytosol]

90. t_Taurine
   Taurine [boundary] <-> Taurine [cytosol]

91. t_Thiamin
   Thiamin [boundary] <-> Thiamin [cytosol]

92. t_Uracil
   Uracil [boundary] <-> Uracil [cytosol]

93. t_Uridine
   Uridine [boundary] <-> Uridine [cytosol]

94. t_Mn2+
   Mn2+ [boundary] <-> Mn2+ [cytosol]

95. t_Fumarate
   Fumarate [boundary] <-> Fumarate [cytosol]

96. t_Adenine
   Adenine [boundary] <-> Adenine [cytosol]

97. t_Nicotinamide
   Nicotinamide [boundary] <-> Nicotinamide [cytosol]

98. t_Co2+
   Co2+ [boundary] <-> Co2+ [cytosol]

99. t_D-Glutamate
   D-Glutamate [boundary] <-> D-Glutamate [cytosol]

100. t_Nitrate
   Nitrate [boundary] <-> Nitrate [cytosol]

101. t_Chorismate
   Chorismate [boundary] <-> Chorismate [cytosol]

102. t_Folate
   Folate [boundary] <-> Folate [cytosol]

103. t_Siroheme
   Siroheme [boundary] <-> Siroheme [cytosol]

104. t_Menaquinone 7
   Menaquinone 7 [boundary] <-> Menaquinone 7 [cytosol]

105. NADH dehydrogenase (menaquinone-7 & 4 protons) (rxn13727), EC 1.6.5.3
   NADH [cytosol] + 5 H+ [cytosol] + Menaquinone 7 [cytosol] -> NAD [cytosol] + mql7 [cytosol] + 4 H+ [extracellularC]

106. NADH dehydrogenase (Menaquinone 7 & 2 protons) (rxn12665)
   NADH [cytosol] + 3 H+ [cytosol] + Menaquinone 7 [cytosol] -> NAD [cytosol] + mql7 [cytosol] + 2 H+ [extracellularC]

107. t_2-Demethylmenaquinone 8
   2-Demethylmenaquinone 8 [boundary] <-> 2-Demethylmenaquinone 8 [cytosol]

108. NADH dehydrogenase (demethylmenaquinone-8 & 3 protons) (periplasm) (rxn08974), EC 1.6.5.3
   NADH [cytosol] + 2-Demethylmenaquinone 8 [cytosol] + H+ [extracellularC] -> NAD [cytosol] + 2-Demethylmenaquinol 8 [cytosol]

109. NADH dehydrogenase (demethylmenaquinone-8 & 2.8 protons) (rxn10124), EC 1.6.5.3
   NADH [cytosol] + 3.8 H+ [cytosol] + 2-Demethylmenaquinone 8 [cytosol] -> NAD [cytosol] + 2-Demethylmenaquinol 8 [cytosol] + 2.8 H+ [extracellularC]

110. t_Menaquinone 8
   Menaquinone 8 [boundary] <-> Menaquinone 8 [cytosol]

111. NADH dehydrogenase (menaquinone-8 & 3 protons) (periplasm) (rxn08973), EC 1.6.5.3
   NADH [cytosol] + 4 H+ [cytosol] + Menaquinone 8 [cytosol] -> NAD [cytosol] + Menaquinol 8 [cytosol] + 3 H+ [extracellularC]

112. NADH dehydrogenase (menaquinone-8 & 2 protons) (rxn10123), EC 1.6.5.3
   NADH [cytosol] + 3 H+ [cytosol] + Menaquinone 8 [cytosol] -> NAD [cytosol] + Menaquinol 8 [cytosol] + 2 H+ [extracellularC]

113. t_Ubiquinone-8
   Ubiquinone-8 [boundary] <-> Ubiquinone-8 [cytosol]

114. t_2-Oxobutyrate
   2-Oxobutyrate [boundary] <-> 2-Oxobutyrate [cytosol]

115. t_3MOP
   3MOP [boundary] <-> 3MOP [cytosol]

116. t_Glycerol-3-phosphate
   Glycerol-3-phosphate [boundary] <-> Glycerol-3-phosphate [cytosol]

117. t_H+
   H+ [boundary] <-> H+ [cytosol]

118. t_indol
   indol [boundary] <-> indol [cytosol]

119. t_Nicotinamide ribonucleotide
   Nicotinamide ribonucleotide [boundary] <-> Nicotinamide ribonucleotide [cytosol]

120. t_PAN
   PAN [boundary] <-> PAN [cytosol]

121. t_Pyridoxal phosphate
   Pyridoxal phosphate [boundary] <-> Pyridoxal phosphate [cytosol]

122. t_Zn2+
   Zn2+ [boundary] <-> Zn2+ [cytosol]

123. t_1,2-Diacyl-sn-glycerol dioctadecanoyl
   1,2-Diacyl-sn-glycerol dioctadecanoyl [boundary] <-> 1,2-Diacyl-sn-glycerol dioctadecanoyl [cytosol]

124. t_meso-2,6-Diaminopimelate
   meso-2,6-Diaminopimelate [boundary] <-> meso-2,6-Diaminopimelate [cytosol]

125. t_L-Serine
   L-Serine [boundary] <-> L-Serine [cytosol]

126. t_D-Fructose
   D-Fructose [boundary] <-> D-Fructose [cytosol]

127. t_D-Mannose
   D-Mannose [boundary] <-> D-Mannose [cytosol]

128. t_beta D-Galactose
   beta D-Galactose [boundary] <-> beta D-Galactose [cytosol]

129. t_Starch
   Starch [boundary] <-> Starch [cytosol]

130. t_octanoate
   octanoate [boundary] <-> octanoate [cytosol]

131. t_Amylose
   Amylose [boundary] <-> Amylose [cytosol]

132. t_Isovaleric_acid
   Isovaleric acid [boundary] <-> Isovaleric acid [cytosol]

133. t_H2O2
   H2O2 [boundary] <-> H2O2 [cytosol]

134. t_Nitric_oxide
   NO [boundary] <-> NO [cytosol]

135. NADH dehydrogenase (ubiquinone-8 & 3 protons) (periplasm) (rxn08972), EC 1.6.5.3
   NADH [cytosol] + 4 H+ [cytosol] + Ubiquinone-8 [cytosol] -> NAD [cytosol] + Ubiquinol-8 [cytosol] + 3 H+ [extracellularC]

136. NADH:ubiquinone oxidoreductase (rxn06111), EC 1.6.5.3, 1.6.99.3
   QH2 [cytosol] -> Q [cytosol] + 2 H+ [extracellularC]

137. NADH dehydrogenase (ubiquinone-8 & 4 protons) (rxn13726), EC 1.6.5.3
   NADH [cytosol] + 5 H+ [cytosol] + Ubiquinone-8 [cytosol] -> NAD [cytosol] + Ubiquinol-8 [cytosol] + 4 H+ [extracellularC]

138. NADH dehydrogenase (methylmenaquinone-7 & 4 protons) (rxn13729), EC 1.6.5.3
   NADH [cytosol] + 5 H+ [cytosol] + methylmenaquinone 7 [cytosol] -> NAD [cytosol] + methymenaquinol 7 [cytosol] + 4 H+ [extracellularC]

139. NADH dehydrogenase (ubiquinone-8 & 3.5 protons) (rxn10122), EC 1.6.5.3
   NADH [cytosol] + 4.5 H+ [cytosol] + Ubiquinone-8 [cytosol] -> NAD [cytosol] + Ubiquinol-8 [cytosol] + 3.5 H+ [extracellularC]

140. t_Sulfite
   Sulfite [boundary] <-> Sulfite [cytosol]